Solute transport > carrier-mediated transport > MFS superfamily > N-acetylglucosamine transporter (NGT)
Actinidia chinensis, MapMan bin assignment (PLAZA 5.0)

Identifier: 24.2.2.11
Parent bin: Solute transport > carrier-mediated transport > MFS superfamily

Genes assigned to this bin (3):
- Actinidia08713
- Actinidia18690
- Actinidia34284
